A KEGG organism pathway
Organism: Undibacterium sp. KW1 (Prokaryotes > Bacteria > Betaproteobacteria > Undibacterium)
The steps and any description are KEGG's general ones. This genome's genes are matched to them by orthology.
Only part of this genome's gene assignments is listed here.

## Reactions
Palmitoyl-CoA => Hexadecanoic acid. Palmitoyl-CoA + H2O <=> CoA + Hexadecanoic acid (R01274, EC 3.1.2.2, 3.1.2.-). Catalysed by acyl-CoA thioesterase I: tesA (UNDKW_2781).
Stearoyl-CoA => Oleoyl-CoA. Stearoyl-CoA + 2 Ferrocytochrome b5 + Oxygen + 2 H+ <=> Oleoyl-CoA + 2 Ferricytochrome b5 + 2 H2O (R02222, EC 1.14.19.1). Catalysed by stearoyl-CoA desaturase (Delta-9 desaturase): UNDKW_1558.
Palmitoyl-CoA => Palmitoleoyl-CoA. Palmitoyl-CoA + 2 Ferrocytochrome b5 + Oxygen + 2 H+ <=> Palmitoleoyl-CoA + 2 Ferricytochrome b5 + 2 H2O (R12173, EC 1.14.19.1). Catalysed by stearoyl-CoA desaturase (Delta-9 desaturase): UNDKW_1558.

Name of this pathway: Biosynthesis of unsaturated fatty acids - Undibacterium sp. KW1
KEGG pathway und01040
Class: Metabolism > Lipid metabolism
